UMP biosynthesis via de novo pathway in Actinomyces urogenitalis DSM 15434

Class: Pyrimidine metabolism. Proteins placed by automatic annotation (unreviewed entries).

Sub-pathway: (S)-dihydroorotate from bicarbonate
Step 1 of 3: carbamoyl-phosphate synthase (glutamine-hydrolyzing) (EC 6.3.5.5); glutaminase (EC 3.5.1.2). Genes: carA (HMPREF0058_0467, C0W3M3)
  hydrogencarbonate + L-glutamine + 2 ATP + H2O = carbamoyl phosphate + L-glutamate + 2 ADP + phosphate + 2 H(+) [RHEA:18633]
  L-glutamine + H2O = L-glutamate + NH4(+) [RHEA:15889]
Step 1 of 3: carbamoyl-phosphate synthase (glutamine-hydrolyzing) (EC 6.3.5.5); carbamoyl-phosphate synthase (ammonia) (EC 6.3.4.16). Genes: carB (HMPREF0058_0466, C0W3M2)
  hydrogencarbonate + L-glutamine + 2 ATP + H2O = carbamoyl phosphate + L-glutamate + 2 ADP + phosphate + 2 H(+) [RHEA:18633]
  hydrogencarbonate + NH4(+) + 2 ATP = carbamoyl phosphate + 2 ADP + phosphate + 2 H(+) [RHEA:18029]
Step 2 of 3: aspartate carbamoyltransferase (EC 2.1.3.2). Genes: pyrB (HMPREF0058_0469, C0W3M5)
  carbamoyl phosphate + L-aspartate = N-carbamoyl-L-aspartate + phosphate + H(+) [RHEA:20013]
Step 3 of 3: dihydroorotase (EC 3.5.2.3). Genes: pyrC (HMPREF0058_0468, C0W3M4)
  (S)-dihydroorotate + H2O = N-carbamoyl-L-aspartate + H(+) [RHEA:24296]

Sub-pathway: orotate from (S)-dihydroorotate (quinone route)
Step 1 of 1: dihydroorotate dehydrogenase (quinone) (EC 1.3.5.2). Genes: pyrD (HMPREF0058_0582, C0W3Y8)
  (S)-dihydroorotate + a quinone = orotate + a quinol [RHEA:30187]

Sub-pathway: UMP from orotate
Step 1 of 2: orotate phosphoribosyltransferase (EC 2.4.2.10). Genes: pyrE (HMPREF0058_1114, C0W5H0)
  orotidine 5'-phosphate + diphosphate = orotate + 5-phospho-alpha-D-ribose 1-diphosphate [RHEA:10380]
Step 2 of 2: orotidine-5'-phosphate decarboxylase (EC 4.1.1.23). Genes: pyrF (HMPREF0058_0465, C0W3M1)
  orotidine 5'-phosphate + H(+) = UMP + CO2 [RHEA:11596]
